Pathway: Butanoate metabolism - Chelonoidis abingdonii (Abingdon island giant tortoise)
KEGG pathway cabi00650
Organism: Chelonoidis abingdonii (Abingdon island giant tortoise) (Eukaryotes > Animals > Reptiles > Testudines)
The steps and any description are KEGG's general ones. This genome's genes are matched to them by orthology.
Class: Metabolism > Carbohydrate metabolism

GABA (gamma-Aminobutyrate) shunt (module M00027, complete in this genome):
1) L-Glutamate => 4-Aminobutanoate. L-Glutamate <=> 4-Aminobutanoate + CO2 (R00261, EC 4.1.1.15). Catalysed by glutamate decarboxylase: GAD1 (116819365), 116820036, GAD2 (116828170).
2) 4-Aminobutanoate <=> Succinate semialdehyde. 4-Aminobutanoate + 2-Oxoglutarate <=> Succinate semialdehyde + L-Glutamate (R01648, EC 2.6.1.19). Catalysed by 4-aminobutyrate aminotransferase / (S)-3-amino-2-methylpropionate transaminase: ABAT (116818284).
3) Succinate semialdehyde => Succinate. Succinate semialdehyde + NAD+ + H2O <=> Succinate + NADH + H+ (R00713, EC 1.2.1.24). Catalysed by succinate-semialdehyde dehydrogenase: ALDH5A1 (116836113).

Ketone body biosynthesis, acetyl-CoA => acetoacetate/3-hydroxybutyrate/acetone (module M00088, partly present):
1) Acetyl-CoA <=> Acetoacetyl-CoA. 2 Acetyl-CoA <=> CoA + Acetoacetyl-CoA (R00238, EC 2.3.1.9). Catalysed by acetyl-CoA C-acetyltransferase: ACAT2 (116820290), ACAT1 (116830985).
2) Acetoacetyl-CoA + Acetyl-CoA => (S)-3-Hydroxy-3-methylglutaryl-CoA. (S)-3-Hydroxy-3-methylglutaryl-CoA + CoA <=> Acetyl-CoA + H2O + Acetoacetyl-CoA (R01978, EC 2.3.3.10). Catalysed by hydroxymethylglutaryl-CoA synthase: HMGCS2 (116823632), HMGCS1 (116825096).
3) (S)-3-Hydroxy-3-methylglutaryl-CoA => Acetoacetate + Acetyl-CoA. (S)-3-Hydroxy-3-methylglutaryl-CoA <=> Acetyl-CoA + Acetoacetate (R01360, EC 4.1.3.4). Catalysed by hydroxymethylglutaryl-CoA lyase: HMGCLL1 (116819412), HMGCL (116830218).
4) Acetoacetate <=> (R)-3-Hydroxybutanoate. (R)-3-Hydroxybutanoate + NAD+ <=> Acetoacetate + NADH + H+ (R01361, EC 1.1.1.30). Catalysed by 3-hydroxybutyrate dehydrogenase: BDH1 (116828957), 116828958.
5) From the product of step 3: Acetoacetate => Acetone. Reaction R01366. No gene is listed for this step.

Further reactions:
- Acetoacetate <=> Acetoacetyl-CoA. Succinyl-CoA + Acetoacetate <=> Succinate + Acetoacetyl-CoA (R00410, EC 2.8.3.5). Catalysed by 3-oxoacid CoA-transferase: OXCT1 (116820478).
- Acetoacetate => Acetoacetyl-CoA. ATP + Acetoacetate + CoA <=> AMP + Diphosphate + Acetoacetyl-CoA (R01357, EC 6.2.1.16). Catalysed by acetoacetyl-CoA synthetase: AACS (116831310).
- Butanoyl-CoA => Crotonoyl-CoA. Butanoyl-CoA + FAD <=> FADH2 + Crotonoyl-CoA (R01175, EC 1.3.8.1). Catalysed by butyryl-CoA dehydrogenase: ACADS (116820927).
- Butanoic acid => Butanoyl-CoA. ATP + Butanoic acid + CoA <=> AMP + Diphosphate + Butanoyl-CoA (R01176, EC 6.2.1.2). Catalysed by medium-chain acyl-CoA synthetase: 116837580, 116837581, 116837605, 116837606.
- Crotonoyl-CoA <=> (S)-3-Hydroxybutanoyl-CoA. (S)-3-Hydroxybutanoyl-CoA <=> Crotonoyl-CoA + H2O (R03026, EC 4.2.1.17). Catalysed by enoyl-CoA hydratase: ECHS1 (116834398); enoyl-CoA hydratase / 3-hydroxyacyl-CoA dehydrogenase / 3,2-trans-enoyl-CoA isomerase: EHHADH (116815340); enoyl-CoA hydratase / long-chain 3-hydroxyacyl-CoA dehydrogenase: HADHA (116823900).
- (S)-3-Hydroxybutanoyl-CoA <=> Acetoacetyl-CoA. (S)-3-Hydroxybutanoyl-CoA + NAD+ <=> Acetoacetyl-CoA + NADH + H+ (R01975, EC 1.1.1.35). Catalysed by 3-hydroxyacyl-CoA dehydrogenase: HADH (116837672); enoyl-CoA hydratase / 3-hydroxyacyl-CoA dehydrogenase / 3,2-trans-enoyl-CoA isomerase: EHHADH.
- 2-Oxoglutarate => 2-Hydroxyglutarate. 2-Hydroxyglutarate + FAD <=> 2-Oxoglutarate + FADH2 (R03534, EC 1.1.99.2). Catalysed by 2-hydroxyglutarate dehydrogenase: L2HGDH (116822134).

Modules complete in this genome:
- GABA (gamma-Aminobutyrate) shunt (M00027)
